# Cagra.1561s0012 targets

Organism: Capsella grandiflora
Source: PlantRegMap
Method: promoter scan with the factor's binding motif, no further support

Genes with the motif in their promoter (155):
Cagra.0926s0057, Cagra.1889s0019, Cagra.7654s0005, Cagra.0629s0001, Cagra.3573s0003, Cagra.21538s0001, Cagra.1365s0019, Cagra.1268s0050, Cagra.1822s0026, Cagra.13768s0002, Cagra.0334s0032, Cagra.5641s0065, Cagra.2364s0001, Cagra.0891s0080, Cagra.16117s0003, Cagra.0897s0077, Cagra.6952s0020, Cagra.3976s0002, Cagra.2238s0089, Cagra.2515s0029, Cagra.4497s0006, Cagra.10862s0002, Cagra.13458s0001, Cagra.0891s0089, Cagra.13025s0001,
Cagra.0605s0058, Cagra.12576s0003, Cagra.0664s0058, Cagra.2236s0048, Cagra.1721s0007, Cagra.1695s0014, Cagra.10221s0003, Cagra.0946s0047, Cagra.1383s0046, Cagra.3678s0005, Cagra.4909s0024, Cagra.7534s0004, Cagra.2460s0025, Cagra.0154s0020, Cagra.0248s0106, Cagra.7254s0017, Cagra.4701s0003, Cagra.4701s0004, Cagra.5392s0002, Cagra.6170s0008, Cagra.1671s0315, Cagra.12529s0001, Cagra.1595s0005, Cagra.3706s0019, Cagra.6066s0001,
Cagra.13768s0006, Cagra.1268s0051, Cagra.6677s0013, Cagra.0799s0018, Cagra.2236s0046, Cagra.4190s0009, Cagra.0483s0092, Cagra.0026s0026, Cagra.2197s0008, Cagra.2420s0006, Cagra.9757s0005, Cagra.18992s0001, Cagra.10510s0005, Cagra.11005s0001, Cagra.0834s0020, Cagra.3527s0056, Cagra.9730s0002, Cagra.4909s0009, Cagra.17944s0003, Cagra.1225s0123, Cagra.3501s0124, Cagra.0609s0002, Cagra.1036s0026, Cagra.3519s0014, Cagra.1822s0042,
Cagra.6845s0065, Cagra.0906s0011, Cagra.0007s0011, Cagra.29077s0001, Cagra.2471s0057, Cagra.0534s0012, Cagra.3517s0029, Cagra.1884s0008, Cagra.0248s0080, Cagra.6952s0021, Cagra.2026s0002, Cagra.0551s0017, Cagra.0448s0041, Cagra.0946s0022, Cagra.0568s0163, Cagra.0629s0002, Cagra.3501s0095, Cagra.24520s0001, Cagra.6369s0008, Cagra.9217s0002, Cagra.2492s0003, Cagra.0897s0050, Cagra.0216s0024, Cagra.13578s0001, Cagra.5249s0014,
Cagra.4003s0049, Cagra.2117s0033, Cagra.0573s0003, Cagra.9217s0017, Cagra.12963s0002, Cagra.0026s0071, Cagra.0807s0018, Cagra.3264s0002, Cagra.3392s0020, Cagra.0257s0002, Cagra.3366s0006, Cagra.0792s0004, Cagra.1078s0021, Cagra.2238s0090, Cagra.3392s0019, Cagra.4190s0008, Cagra.0712s0036, Cagra.2471s0058, Cagra.0007s0064, Cagra.5414s0056, Cagra.0001s0028, Cagra.1822s0041, Cagra.2179s0028, Cagra.1954s0020, Cagra.1317s0018,
Cagra.1365s0025, Cagra.1062s0049, Cagra.1225s0067, Cagra.0417s0012, Cagra.1393s0006, Cagra.20869s0002, Cagra.2438s0041, Cagra.4268s0010, Cagra.14303s0004, Cagra.0897s0049, Cagra.6197s0011, Cagra.0946s0046, Cagra.1398s0042, Cagra.2420s0005, Cagra.8888s0001, Cagra.8372s0004, Cagra.9536s0017, Cagra.1914s0009, Cagra.1013s0038, Cagra.0086s0028, Cagra.0094s0021, Cagra.0084s0029, Cagra.3756s0010, Cagra.1268s0027, Cagra.3364s0018,
Cagra.2350s0011, Cagra.0563s0001, Cagra.1365s0027, Cagra.2622s0028, Cagra.2328s0001
